C4 acid pathway in Vitis vinifera

Class: Photosynthesis. Proteins placed by automatic annotation (unreviewed entries).

Member: glycine transaminase (EC 2.6.1.4); alanine--glyoxylate transaminase (EC 2.6.1.44). Genes: Q45RS3
  glycine + 2-oxoglutarate = glyoxylate + L-glutamate [RHEA:14089]
  glyoxylate + L-alanine = glycine + pyruvate [RHEA:24248]
Member: alanine--glyoxylate transaminase (EC 2.6.1.44); glycine transaminase (EC 2.6.1.4). Genes: VIT_00s0225g00130 (D7SYR7)
  glyoxylate + L-alanine = glycine + pyruvate [RHEA:24248]
  glycine + 2-oxoglutarate = glyoxylate + L-glutamate [RHEA:14089]
Other members. Genes: VIT_09s0002g00340 (F6HXL0)
